Pathway: Lipoic acid metabolism - Pseudomonas multiresinivorans
KEGG pathway pmui00785
Organism: Pseudomonas multiresinivorans (Prokaryotes > Bacteria > other Gammaproteobacteria > Pseudomonas)
Genes are placed on KEGG's reference pathway by orthology. The organism may not use every step.
Class: Metabolism > Metabolism of cofactors and vitamins

## Pyruvate oxidation, pyruvate => acetyl-CoA (module M00307, complete in this genome)
1) Pyruvate + Thiamin diphosphate => 2-(alpha-Hydroxyethyl)thiamine diphosphate. Pyruvate + Thiamin diphosphate <=> 2-(alpha-Hydroxyethyl)thiamine diphosphate + CO2 (R00014, EC 1.2.4.1). Catalysed by pyruvate dehydrogenase E1 component: aceE (G4G71_05605), aceE (G4G71_18730).
2) 2-(alpha-Hydroxyethyl)thiamine diphosphate + Enzyme N6-(lipoyl)lysine <=> [Dihydrolipoyllysine-residue acetyltransferase] S-acetyldihydrolipoyllysine + Thiamin diphosphate (R03270, EC 1.2.4.1). Catalysed by pyruvate dehydrogenase E1 component: aceE.
3) [Dihydrolipoyllysine-residue acetyltransferase] S-acetyldihydrolipoyllysine => Acetyl-CoA + Enzyme N6-(dihydrolipoyl)lysine. Acetyl-CoA + Enzyme N6-(dihydrolipoyl)lysine <=> CoA + [Dihydrolipoyllysine-residue acetyltransferase] S-acetyldihydrolipoyllysine (R02569, EC 2.3.1.12). Catalysed by pyruvate dehydrogenase E2 component (dihydrolipoyllysine-residue acetyltransferase): aceF (G4G71_05600), aceF (G4G71_18735).
* Alternative to steps 1-3: Pyruvate => Acetyl-CoA. Pyruvate + CoA + NAD+ <=> Acetyl-CoA + CO2 + NADH + H+ (R00209, EC 1.2.1.104). Catalysed by pyruvate dehydrogenase E1 component: aceE; dihydrolipoyl dehydrogenase: lpdA (G4G71_11525), lpdA (G4G71_12240), lpdA (G4G71_15925); pyruvate dehydrogenase E2 component (dihydrolipoyllysine-residue acetyltransferase): aceF.
4) Enzyme N6-(dihydrolipoyl)lysine <=> Enzyme N6-(lipoyl)lysine. Enzyme N6-(dihydrolipoyl)lysine + NAD+ <=> Enzyme N6-(lipoyl)lysine + NADH + H+ (R07618, EC 1.8.1.4). Catalysed by dihydrolipoyl dehydrogenase: lpdA.

## Lipoic acid biosynthesis, plants and bacteria, octanoyl-ACP => dihydrolipoyl-E2/H (module M00881, complete in this genome)
1) Octanoyl-[acp] => [Lipoyl-carrier protein E2]-N6-octanoyl-L-lysine. Octanoyl-[acp] + Lipoyl-carrier protein E2 <=> [Lipoyl-carrier protein E2]-N6-octanoyl-L-lysine + Acyl-carrier protein (R12427, EC 2.3.1.181). Catalysed by lipoyl(octanoyl) transferase: lipB (G4G71_28835).
2) [Lipoyl-carrier protein E2]-N6-octanoyl-L-lysine => Enzyme N6-(dihydrolipoyl)lysine. [Lipoyl-carrier protein E2]-N6-octanoyl-L-lysine + [Fe-S] cluster scaffold protein carrying a [4Fe-4S]2+ cluster + 2 S-Adenosyl-L-methionine + 2 Reduced [2Fe-2S] ferredoxin + 8 H+ <=> Enzyme N6-(dihydrolipoyl)lysine + [Fe-S] cluster scaffold protein + 2 Hydrogen sulfide + 4 Fe2+ + 2 L-Methionine + 2 5'-Deoxyadenosine + 2 Oxidized [2Fe-2S] ferredoxin (R12423, EC 2.8.1.8). Catalysed by lipoyl synthase: lipA (G4G71_28830).
3) From the substrate of step 1: Octanoyl-[acp] => [Glycine cleavage system H]-N6-octanoyl-L-lysine. Octanoyl-[acp] + Glycine cleavage system H <=> [Glycine cleavage system H]-N6-octanoyl-L-lysine + Acyl-carrier protein (R12428, EC 2.3.1.181). Catalysed by lipoyl(octanoyl) transferase: lipB.
4) [Glycine cleavage system H]-N6-octanoyl-L-lysine => Dihydrolipoylprotein. [Glycine cleavage system H]-N6-octanoyl-L-lysine + [Fe-S] cluster scaffold protein carrying a [4Fe-4S]2+ cluster + 2 S-Adenosyl-L-methionine + 2 Reduced [2Fe-2S] ferredoxin + 8 H+ <=> Dihydrolipoylprotein + [Fe-S] cluster scaffold protein + 2 Hydrogen sulfide + 4 Fe2+ + 2 L-Methionine + 2 5'-Deoxyadenosine + 2 Oxidized [2Fe-2S] ferredoxin (R12424, EC 2.8.1.8). Catalysed by lipoyl synthase: lipA.

## Glycine cleavage system (module M00621, complete in this genome)
1) Glycine + Lipoylprotein <=> [Protein]-S8-aminomethyldihydrolipoyllysine + CO2 (R03425, EC 1.4.4.2). Catalysed by glycine cleavage system P protein (glycine dehydrogenase): G4G71_00955.
2) [Protein]-S8-aminomethyldihydrolipoyllysine + Tetrahydrofolate <=> Dihydrolipoylprotein + 5,10-Methylenetetrahydrofolate + Ammonia (R04125, EC 2.1.2.10). Catalysed by glycine cleavage system T protein (aminomethyltransferase): gcvT (G4G71_00965).
3) Dihydrolipoylprotein <=> Lipoylprotein. Dihydrolipoylprotein + NAD+ <=> Lipoylprotein + NADH + H+ (R03815, EC 1.8.1.4). Catalysed by dihydrolipoyl dehydrogenase: lpdA.
4) From the substrate of step 2: Glycine + Tetrahydrofolate => Ammonia + 5,10-Methylenetetrahydrofolate. Glycine + Tetrahydrofolate + NAD+ <=> 5,10-Methylenetetrahydrofolate + Ammonia + CO2 + NADH + H+ (R01221, EC 1.4.1.27). Catalysed by glycine cleavage system P protein (glycine dehydrogenase): G4G71_00955; dihydrolipoyl dehydrogenase: lpdA; glycine cleavage system T protein (aminomethyltransferase): gcvT; glycine cleavage system H protein: gcvH (G4G71_00960), G4G71_06705.

## Further reactions
* Links Enzyme N6-(dihydrolipoyl)lysine + 2-Methylpropanoyl-CoA and [Dihydrolipoyllysine-residue (2-methylpropanoyl)transferase] S-(2-methylpropanoyl)dihydrolipoyllysine. 2-Methylpropanoyl-CoA + Enzyme N6-(dihydrolipoyl)lysine <=> CoA + [Dihydrolipoyllysine-residue (2-methylpropanoyl)transferase] S-(2-methylpropanoyl)dihydrolipoyllysine (R02662, EC 2.3.1.168). Catalysed by 2-oxoisovalerate dehydrogenase E2 component (dihydrolipoyl transacylase): G4G71_15920.
* Links Enzyme N6-(dihydrolipoyl)lysine + (S)-2-Methylbutanoyl-CoA and [Dihydrolipoyllysine-residue (2-methylpropanoyl)transferase] S-(2-methylbutanoyl)dihydrolipoyllysine. (S)-2-Methylbutanoyl-CoA + Enzyme N6-(dihydrolipoyl)lysine <=> CoA + [Dihydrolipoyllysine-residue (2-methylpropanoyl)transferase] S-(2-methylbutanoyl)dihydrolipoyllysine (R03174, EC 2.3.1.168). Catalysed by 2-oxoisovalerate dehydrogenase E2 component (dihydrolipoyl transacylase): G4G71_15920.
* Links Enzyme N6-(dihydrolipoyl)lysine + 3-Methylbutanoyl-CoA and [Dihydrolipoyllysine-residue (2-methylpropanoyl)transferase] S-(3-methylbutanoyl)dihydrolipoyllysine. 3-Methylbutanoyl-CoA + Enzyme N6-(dihydrolipoyl)lysine <=> CoA + [Dihydrolipoyllysine-residue (2-methylpropanoyl)transferase] S-(3-methylbutanoyl)dihydrolipoyllysine (R04097, EC 2.3.1.168). Catalysed by 2-oxoisovalerate dehydrogenase E2 component (dihydrolipoyl transacylase): G4G71_15920.
* 2-Oxoglutarate + Thiamin diphosphate => 3-Carboxy-1-hydroxypropyl-ThPP. 2-Oxoglutarate + Thiamin diphosphate <=> 3-Carboxy-1-hydroxypropyl-ThPP + CO2 (R00621, EC 1.2.4.2). Catalysed by 2-oxoglutarate dehydrogenase E1 component: G4G71_12230.
* 3-Carboxy-1-hydroxypropyl-ThPP + Enzyme N6-(lipoyl)lysine <=> [Dihydrolipoyllysine-residue succinyltransferase] S-succinyldihydrolipoyllysine + Thiamin diphosphate (R03316, EC 1.2.4.2). Catalysed by 2-oxoglutarate dehydrogenase E1 component: G4G71_12230.
* Links Thiamin diphosphate + 3-Methyl-2-oxobutanoic acid and 2-Methyl-1-hydroxypropyl-ThPP. 3-Methyl-2-oxobutanoic acid + Thiamin diphosphate <=> 2-Methyl-1-hydroxypropyl-ThPP + CO2 (R07599, EC 1.2.4.4). Catalysed by 2-oxoisovalerate dehydrogenase E1 component subunit alpha: G4G71_15910; 2-oxoisovalerate dehydrogenase E1 component subunit beta: G4G71_15915.
* Links 2-Methyl-1-hydroxypropyl-ThPP + Enzyme N6-(lipoyl)lysine and Thiamin diphosphate + [Dihydrolipoyllysine-residue (2-methylpropanoyl)transferase] S-(2-methylpropanoyl)dihydrolipoyllysine. 2-Methyl-1-hydroxypropyl-ThPP + Enzyme N6-(lipoyl)lysine <=> [Dihydrolipoyllysine-residue (2-methylpropanoyl)transferase] S-(2-methylpropanoyl)dihydrolipoyllysine + Thiamin diphosphate (R07600, EC 1.2.4.4). Catalysed by 2-oxoisovalerate dehydrogenase E1 component subunit alpha: G4G71_15910; 2-oxoisovalerate dehydrogenase E1 component subunit beta: G4G71_15915.
* Links Thiamin diphosphate + 4-Methyl-2-oxopentanoate and 3-Methyl-1-hydroxybutyl-ThPP. 4-Methyl-2-oxopentanoate + Thiamin diphosphate <=> 3-Methyl-1-hydroxybutyl-ThPP + CO2 (R07601, EC 1.2.4.4). Catalysed by 2-oxoisovalerate dehydrogenase E1 component subunit alpha: G4G71_15910; 2-oxoisovalerate dehydrogenase E1 component subunit beta: G4G71_15915.
* Links 3-Methyl-1-hydroxybutyl-ThPP + Enzyme N6-(lipoyl)lysine and Thiamin diphosphate + [Dihydrolipoyllysine-residue (2-methylpropanoyl)transferase] S-(3-methylbutanoyl)dihydrolipoyllysine. 3-Methyl-1-hydroxybutyl-ThPP + Enzyme N6-(lipoyl)lysine <=> [Dihydrolipoyllysine-residue (2-methylpropanoyl)transferase] S-(3-methylbutanoyl)dihydrolipoyllysine + Thiamin diphosphate (R07602, EC 1.2.4.4). Catalysed by 2-oxoisovalerate dehydrogenase E1 component subunit alpha: G4G71_15910; 2-oxoisovalerate dehydrogenase E1 component subunit beta: G4G71_15915.
* Links Thiamin diphosphate + (S)-3-Methyl-2-oxopentanoic acid and 2-Methyl-1-hydroxybutyl-ThPP. (S)-3-Methyl-2-oxopentanoic acid + Thiamin diphosphate <=> 2-Methyl-1-hydroxybutyl-ThPP + CO2 (R07603, EC 1.2.4.4). Catalysed by 2-oxoisovalerate dehydrogenase E1 component subunit alpha: G4G71_15910; 2-oxoisovalerate dehydrogenase E1 component subunit beta: G4G71_15915.
* Links 2-Methyl-1-hydroxybutyl-ThPP + Enzyme N6-(lipoyl)lysine and Thiamin diphosphate + [Dihydrolipoyllysine-residue (2-methylpropanoyl)transferase] S-(2-methylbutanoyl)dihydrolipoyllysine. 2-Methyl-1-hydroxybutyl-ThPP + Enzyme N6-(lipoyl)lysine <=> [Dihydrolipoyllysine-residue (2-methylpropanoyl)transferase] S-(2-methylbutanoyl)dihydrolipoyllysine + Thiamin diphosphate (R07604, EC 1.2.4.4). Catalysed by 2-oxoisovalerate dehydrogenase E1 component subunit alpha: G4G71_15910; 2-oxoisovalerate dehydrogenase E1 component subunit beta: G4G71_15915.
* [Dihydrolipoyllysine-residue succinyltransferase] S-glutaryldihydrolipoyllysine => Enzyme N6-(dihydrolipoyl)lysine + Glutaryl-CoA. Glutaryl-CoA + Enzyme N6-(dihydrolipoyl)lysine <=> CoA + [Dihydrolipoyllysine-residue succinyltransferase] S-glutaryldihydrolipoyllysine (R02571, EC 2.3.1.61). Catalysed by 2-oxoglutarate dehydrogenase E2 component (dihydrolipoamide succinyltransferase): odhB (G4G71_12235).
* [Dihydrolipoyllysine-residue succinyltransferase] S-succinyldihydrolipoyllysine => Succinyl-CoA + Enzyme N6-(dihydrolipoyl)lysine. Succinyl-CoA + Enzyme N6-(dihydrolipoyl)lysine <=> CoA + [Dihydrolipoyllysine-residue succinyltransferase] S-succinyldihydrolipoyllysine (R02570, EC 2.3.1.61). Catalysed by 2-oxoglutarate dehydrogenase E2 component (dihydrolipoamide succinyltransferase): odhB.

## Modules complete in this genome
* Glycine cleavage system (M00621)
* Pyruvate oxidation, pyruvate => acetyl-CoA (M00307)
* Lipoic acid biosynthesis, plants and bacteria, octanoyl-ACP => dihydrolipoyl-E2/H (M00881)
